# Enzyme classification > EC_1 oxidoreductases > EC_1.1 oxidoreductase acting on CH-OH group of donor

Organism: Marchantia polymorpha
Source: MapMan bin assignment (PLAZA 5.0)

Genes assigned to this bin (34):
- Mapoly0002s0292
- Mapoly0003s0002
- Mapoly0003s0005
- Mapoly0004s0063
- Mapoly0004s0064
- Mapoly0004s0065
- Mapoly0004s0160
- Mapoly0011s0141
- Mapoly0013s0046
- Mapoly0023s0043
- Mapoly0028s0051
- Mapoly0032s0157
- Mapoly0032s0158
- Mapoly0032s0159
- Mapoly0032s0162
- Mapoly0038s0007
- Mapoly0045s0021
- Mapoly0047s0072
- Mapoly0047s0074
- Mapoly0050s0130
- Mapoly0059s0030
- Mapoly0073s0084
- Mapoly0086s0062
- Mapoly0088s0027
- Mapoly0094s0055
- Mapoly0111s0050
- Mapoly0112s0021
- Mapoly0113s0012
- Mapoly0117s0007
- Mapoly0134s0019
- Mapoly0146s0004
- Mapoly0147s0021
- Mapoly0218s0007
- Mapoly0517s0001

Identifier: 50.1.1
Parent bin: Enzyme classification > EC_1 oxidoreductases
